Organism: Mycolicibacterium hodleri. Proteins placed by automatic annotation (unreviewed entries).

Sub-pathway: L-glutamate 5-semialdehyde from L-glutamate
Step 1 of 2: glutamate 5-kinase (EC 2.7.2.11). Genes: proB (EAH80_05280, A0A502EL26), proB (D8S82_16315, A0A544VZL5)
  L-glutamate + ATP = L-glutamyl 5-phosphate + ADP [RHEA:14877]
Step 2 of 2: glutamate-5-semialdehyde dehydrogenase (EC 1.2.1.41). Genes: proA (EAH80_05230, A0A502EJS3), proA (D8S82_16350, A0A544VZN6)
  L-glutamate 5-semialdehyde + phosphate + NADP(+) = L-glutamyl 5-phosphate + NADPH + H(+) [RHEA:19541]

Sub-pathway: L-proline from L-glutamate 5-semialdehyde
Step 1 of 1: pyrroline-5-carboxylate reductase (EC 1.5.1.2). Genes: proC (D8S82_04565, A0A544W6L7)
  L-proline + NAD(+) = (S)-1-pyrroline-5-carboxylate + NADH + 2 H(+) [RHEA:14105]
  L-proline + NADP(+) = (S)-1-pyrroline-5-carboxylate + NADPH + 2 H(+) [RHEA:14109]
Step 1 of 1: pyrroline-5-carboxylate reductase (EC 1.5.1.2). Genes: proC (EAH80_23735, A0A502E133)
  L-proline + NADP(+) = (S)-1-pyrroline-5-carboxylate + NADPH + 2 H(+) [RHEA:14109]
  L-proline + NAD(+) = (S)-1-pyrroline-5-carboxylate + NADH + 2 H(+) [RHEA:14105]

Not placed at a step:
Other members. Genes: rocD (EAH80_12145, A0A502EBL2), rocD (D8S82_12210, A0A544W2D7)

Pathway: L-proline biosynthesis (amino-acid biosynthesis) in Mycolicibacterium hodleri.
